# Quorum sensing - Alkalicella caledoniensis
KEGG pathway acae02024
Organism: Alkalicella caledoniensis (Prokaryotes > Bacteria > Clostridia > Alkalicella)
Genes are placed on KEGG's reference pathway by orthology. The organism may not use every step.
Class: Cellular Processes > Cellular community - prokaryotes

Interactions and regulation (reference wiring, genes placed by orthology)
- HYG86_16600 [luxS]/HYG86_02785 [luxS] is linked to R-THMF (relation type not given).
- HYG86_10335 [spo0F] activates spo0A by phosphorylation.

Genes
- HYG86_16600: S-ribosylhomocysteine lyase [K07173; EC 4.4.1.21]
- HYG86_02785: S-ribosylhomocysteine lyase [K07173; EC 4.4.1.21]
- hfq (HYG86_17925): RNA chaperone Hfq [K03666]
- HYG86_03435: substrate-binding domain-containing protein [K01999]
- HYG86_03420: branched-chain amino acid ABC transporter permease [K01997]
- HYG86_03415: branched-chain amino acid ABC transporter permease [K01998]
- HYG86_03430: ABC transporter ATP-binding protein [K01995]
- HYG86_03425: ABC transporter ATP-binding protein [K01996]
- HYG86_01790: Crp/Fnr family transcriptional regulator [K10914]
- HYG86_16670: DMT family transporter [K09936]
- HYG86_04610: hypothetical protein [K20345]
- HYG86_13335: hypothetical protein [K02035]
- HYG86_13340: hypothetical protein [K02035]
- HYG86_13345: ABC transporter permease [K02033]
- HYG86_03255: ABC transporter permease [K02034]
- HYG86_03510: ABC transporter permease [K02034]
- HYG86_13350: ABC transporter permease [K02034]
- HYG86_13355: ABC transporter ATP-binding protein [K02031]
- HYG86_06400: ABC transporter ATP-binding protein [K02031]
- HYG86_13360: dipeptide ABC transporter ATP-binding protein [K02032]
- HYG86_03745: membrane protein insertase YidC [K03217]
- HYG86_09600: membrane protein insertase YidC [K03217]
- secE (HYG86_08375): preprotein translocase subunit SecE [K03073]
- secG (HYG86_06160): preprotein translocase subunit SecG [K03075]
- secY (HYG86_08205): preprotein translocase subunit SecY [K03076]
- yajC (HYG86_13630): preprotein translocase subunit YajC [K03210]
- secA (HYG86_06545): preprotein translocase subunit SecA [K03070; EC 7.4.2.8]
- ftsY (HYG86_17170): signal recognition particle-docking protein FtsY [K03110]
- ffh (HYG86_17185): signal recognition particle protein [K03106; EC 3.6.5.4]
- HYG86_06715: response regulator transcription factor [K07692]
- HYG86_10335: response regulator [K02490]
- spo0A (HYG86_16015): sporulation transcription factor Spo0A [K07699]
